Organism: Acer truncatum
Source: MapMan bin assignment (PLAZA 5.0)

Genes assigned to this bin (1):
- Atru.chr12.2008

MapMan bin: Lipid metabolism > lipid trafficking > endoplasmic reticulum-plastid lipid transfer > phospholipid transverse translocation > phospholipid scramblase
Identifier: 5.8.2.1.2
Parent bin: Lipid metabolism > lipid trafficking > endoplasmic reticulum-plastid lipid transfer > phospholipid transverse translocation
